# Cell cycle organisation > mitosis and meiosis > meiotic recombination > meiotic crossover > FIGL1-FLIP meiotic crossover regulator complex

Organism: Oropetium thomaeum
Source: MapMan bin assignment (PLAZA 5.0)

Cell cycle organisation > mitosis and meiosis > meiotic recombination > meiotic crossover > FIGL1-FLIP meiotic crossover regulator complex > ATPase component FIGL1 (1):
Ot_Chr10_g26650

Cell cycle organisation > mitosis and meiosis > meiotic recombination > meiotic crossover > FIGL1-FLIP meiotic crossover regulator complex > component FLIP (1):
Ot_Chr4_g00054

Identifier: 13.3.5.5.5
Parent bin: Cell cycle organisation > mitosis and meiosis > meiotic recombination > meiotic crossover
Child terms with annotated genes: Cell cycle organisation > mitosis and meiosis > meiotic recombination > meiotic crossover > FIGL1-FLIP meiotic crossover regulator complex > ATPase component FIGL1 (1); Cell cycle organisation > mitosis and meiosis > meiotic recombination > meiotic crossover > FIGL1-FLIP meiotic crossover regulator complex > component FLIP (1)
